Organism: Lactuca sativa
Source: MapMan bin assignment (PLAZA 5.0)

Subgroup 1 (14):
Lsat_1_v5_gn_1_21441, Lsat_1_v5_gn_2_129920, Lsat_1_v5_gn_3_87680, Lsat_1_v5_gn_4_129361, Lsat_1_v5_gn_4_129381, Lsat_1_v5_gn_4_129401, Lsat_1_v5_gn_4_129461, Lsat_1_v5_gn_4_92061, Lsat_1_v5_gn_5_136401, Lsat_1_v5_gn_5_140441, Lsat_1_v5_gn_5_181140, Lsat_1_v5_gn_6_8140, Lsat_1_v5_gn_7_35140, Lsat_1_v5_gn_8_123961

Subgroup 2 (6):
Lsat_1_v5_gn_7_55701, Lsat_1_v5_gn_7_15100, Lsat_1_v5_gn_8_69380, Lsat_1_v5_gn_7_15080, Lsat_1_v5_gn_4_29981, Lsat_1_v5_gn_5_82881

Subgroup 3 (1):
Lsat_1_v5_gn_2_50460

Subgroup 4 (7):
Lsat_1_v5_gn_2_117181, Lsat_1_v5_gn_2_117241, Lsat_1_v5_gn_3_135061, Lsat_1_v5_gn_4_7680, Lsat_1_v5_gn_8_115380, Lsat_1_v5_gn_8_115421, Lsat_1_v5_gn_8_115501

Subgroup 5 (3):
Lsat_1_v5_gn_2_7800, Lsat_1_v5_gn_5_122520, Lsat_1_v5_gn_7_26300

Subgroup 6 (3):
Lsat_1_v5_gn_5_103081, Lsat_1_v5_gn_8_105101, Lsat_1_v5_gn_5_96741

Subgroup 7 (1):
Lsat_1_v5_gn_8_8420

MapMan bin: Protein homeostasis > proteolysis > serine-type peptidase activities > S8-class protease (subtilisin) families
Identifier: 19.4.2.1
Parent bin: Protein homeostasis > proteolysis > serine-type peptidase activities
Child terms with annotated genes: Protein homeostasis > proteolysis > serine-type peptidase activities > S8-class protease (subtilisin) families > protease (SBT1) (14); Protein homeostasis > proteolysis > serine-type peptidase activities > S8-class protease (subtilisin) families > protease (SBT2) (6); Protein homeostasis > proteolysis > serine-type peptidase activities > S8-class protease (subtilisin) families > protease (SBT3) (1); Protein homeostasis > proteolysis > serine-type peptidase activities > S8-class protease (subtilisin) families > protease (SBT4) (7); Protein homeostasis > proteolysis > serine-type peptidase activities > S8-class protease (subtilisin) families > protease (SBT5) (3); Protein homeostasis > proteolysis > serine-type peptidase activities > S8-class protease (subtilisin) families > protease (SBT6.1) (3); Protein homeostasis > proteolysis > serine-type peptidase activities > S8-class protease (subtilisin) families > protease (SBT6.2) (1)
